A KEGG organism pathway
Organism: Ferruginibacter lapsinanis (Prokaryotes > Bacteria > Bacteroidota > Ferruginibacter)
Genes are placed on KEGG's reference pathway by orthology. The organism may not use every step.
Only part of this genome's gene assignments is listed here.

## Reactions
* L-Glutamate <=> Ammonia + 2-Oxoglutarate. L-Glutamate + NAD+ + H2O <=> 2-Oxoglutarate + Ammonia + NADH + H+ (R00243, EC 1.4.1.3). Catalysed by glutamate dehydrogenase (NAD(P)+): LK994_01655.
* L-Glutamate <=> Ammonia + 2-Oxoglutarate. L-Glutamate + NADP+ + H2O <=> 2-Oxoglutarate + Ammonia + NADPH + H+ (R00248, EC 1.4.1.13, 1.4.1.3). Catalysed by glutamate dehydrogenase (NAD(P)+): LK994_01655; glutamate synthase (NADPH) large chain: gltB (LK994_11005); glutamate synthase (NADPH) small chain: gltA (LK994_02500), LK994_11010.
* L-Glutamine + 2-Oxoglutarate => L-Glutamate. 2 L-Glutamate + NADP+ <=> L-Glutamine + 2-Oxoglutarate + NADPH + H+ (R00114, EC 1.4.1.13). Catalysed by glutamate synthase (NADPH) large chain: gltB; glutamate synthase (NADPH) small chain: gltA, LK994_11010.
* L-Glutamate => L-Glutamine. ATP + L-Glutamate + Ammonia <=> ADP + Orthophosphate + L-Glutamine (R00253, EC 6.3.1.2). Catalysed by glutamine synthetase: LK994_03040, LK994_08145.
* L-Glutamine => Ammonia + L-Glutamate. L-Glutamine + H2O <=> L-Glutamate + Ammonia (R00256, EC 3.5.1.2, 6.3.5.5). Catalysed by carbamoyl-phosphate synthase large subunit: carB (LK994_05775); carbamoyl-phosphate synthase small subunit: carA (LK994_13635); phosphoribosylformylglycinamidine synthase subunit PurQ / glutaminase: purQ (LK994_02150).
* L-Glutamine => Carbamoyl phosphate. 2 ATP + L-Glutamine + HCO3- + H2O <=> 2 ADP + Orthophosphate + L-Glutamate + Carbamoyl phosphate (R00575, EC 6.3.5.5). Catalysed by carbamoyl-phosphate synthase large subunit: carB; carbamoyl-phosphate synthase small subunit: carA.
* 2-Oxoglutaramate => 2-Oxoglutarate. 2-Oxoglutaramate + H2O <=> 2-Oxoglutarate + Ammonia (R00269, EC 3.5.1.3). Catalysed by omega-amidase: LK994_04995.
* L-Glutamine => D-Glucosamine 6-phosphate. L-Glutamine + D-Fructose 6-phosphate <=> L-Glutamate + D-Glucosamine 6-phosphate (R00768, EC 2.6.1.16). Catalysed by glutamine---fructose-6-phosphate transaminase (isomerizing): glmS (LK994_00420).
* L-Glutamine => 5-Phosphoribosylamine. 5-Phosphoribosylamine + Diphosphate + L-Glutamate <=> L-Glutamine + 5-Phospho-alpha-D-ribose 1-diphosphate + H2O (R01072, EC 2.4.2.14). Catalysed by amidophosphoribosyltransferase: LK994_05110.
* (S)-1-Pyrroline-5-carboxylate <=> L-Glutamate. (S)-1-Pyrroline-5-carboxylate + NAD+ + 2 H2O <=> L-Glutamate + NADH + H+ (R00707, EC 1.2.1.88). Catalysed by 1-pyrroline-5-carboxylate dehydrogenase: pruA (LK994_13235).
* (S)-1-Pyrroline-5-carboxylate <=> L-Glutamate. (S)-1-Pyrroline-5-carboxylate + NADP+ + 2 H2O <=> L-Glutamate + NADPH + H+ (R00708, EC 1.2.1.88). Catalysed by 1-pyrroline-5-carboxylate dehydrogenase: pruA.
* Pyruvate => L-Alanine. L-Alanine + NAD+ + H2O <=> Pyruvate + Ammonia + NADH + H+ (R00396, EC 1.4.1.1). Catalysed by alanine dehydrogenase: ald (LK994_04760), LK994_06400.
* 2-Oxosuccinamate => Oxaloacetate. 2-Oxosuccinamate + H2O <=> Oxaloacetate + Ammonia (R00348, EC 3.5.1.3). Catalysed by omega-amidase: LK994_04995.
* L-Aspartate <=> Oxaloacetate. L-Aspartate + 2-Oxoglutarate <=> Oxaloacetate + L-Glutamate (R00355, EC 2.6.1.1). Catalysed by aspartate aminotransferase: LK994_06965, LK994_09140.
* L-Aspartate => Oxaloacetate. L-Aspartate + H2O + Oxygen <=> Oxaloacetate + Ammonia + Hydrogen peroxide (R00357, EC 1.4.3.16). Catalysed by L-aspartate oxidase: nadB (LK994_02960).
* L-Asparagine => L-Aspartate. L-Asparagine + H2O <=> L-Aspartate + Ammonia (R00485, EC 3.5.1.1). Catalysed by L-asparaginase: LK994_13945.
* L-Aspartate <=> L-Asparagine. ATP + L-Aspartate + L-Glutamine + H2O <=> AMP + Diphosphate + L-Asparagine + L-Glutamate (R00578, EC 6.3.5.4). Catalysed by asparagine synthase (glutamine-hydrolysing): asnB (LK994_03580), asnB (LK994_05595), asnB (LK994_12625).
* L-Aspartate => N6-(1,2-Dicarboxyethyl)-AMP. GTP + IMP + L-Aspartate <=> GDP + Orthophosphate + N6-(1,2-Dicarboxyethyl)-AMP (R01135, EC 6.3.4.4). Catalysed by adenylosuccinate synthase: LK994_02680.
* N6-(1,2-Dicarboxyethyl)-AMP => Fumarate. N6-(1,2-Dicarboxyethyl)-AMP <=> Fumarate + AMP (R01083, EC 4.3.2.2). Catalysed by adenylosuccinate lyase: purB (LK994_10415).
* L-Aspartate => N-Carbamoyl-L-aspartate. Carbamoyl phosphate + L-Aspartate <=> Orthophosphate + N-Carbamoyl-L-aspartate (R01397, EC 2.1.3.2). Catalysed by aspartate carbamoyltransferase catalytic subunit: LK994_13220.
* L-Aspartate => N-(L-Arginino)succinate. ATP + L-Citrulline + L-Aspartate <=> AMP + Diphosphate + N-(L-Arginino)succinate (R01954, EC 6.3.4.5). Catalysed by argininosuccinate synthase: argG (LK994_08355).
* N-(L-Arginino)succinate => Fumarate. N-(L-Arginino)succinate <=> Fumarate + L-Arginine (R01086, EC 4.3.2.1). Catalysed by argininosuccinate lyase: argH (LK994_08385).

Name of this pathway: Alanine, aspartate and glutamate metabolism - Ferruginibacter lapsinanis
KEGG pathway flp00250
Class: Metabolism > Amino acid metabolism
